Organism: Pseudonocardia sediminis. Proteins placed by automatic annotation (unreviewed entries).

Other members. Genes: EV383_4317 (A0A4Q7UZH7)

Pathway: staphyloxanthin biosynthesis (carotenoid biosynthesis) in Pseudonocardia sediminis.
